A KEGG organism pathway
Organism: Acropora muricata (staghorn coral) (Eukaryotes > Animals > other Eumetazoa > Cnidarians)
Derived from the reference map by orthology, which does not show that the pathway is active here.
Only part of this genome's gene assignments is listed here.

[Reactions]
N4-Acetylaminobutanal => 4-Acetamidobutanoate. N4-Acetylaminobutanal + NAD+ + H2O <=> 4-Acetamidobutanoate + NADH + H+ (R05050, EC 1.2.1.3). Catalysed by aldehyde dehydrogenase family 9 member A1: 136930866.
Guanidinoacetate => Creatine. S-Adenosyl-L-methionine + Guanidinoacetate <=> S-Adenosyl-L-homocysteine + Creatine (R01883, EC 2.1.1.2). Catalysed by guanidinoacetate N-methyltransferase: 136914753.
4-Aminobutyraldehyde => 4-Aminobutanoate. 4-Aminobutyraldehyde + NADP+ + H2O <=> 4-Aminobutanoate + NADPH + H+ (R01986, EC 1.2.1.3). Catalysed by aldehyde dehydrogenase family 9 member A1: 136930866.
4-Aminobutyraldehyde => 4-Aminobutanoate. 4-Aminobutyraldehyde + NAD+ + H2O <=> 4-Aminobutanoate + NADH + H+ (R02549, EC 1.2.1.3). Catalysed by aldehyde dehydrogenase family 9 member A1: 136930866.

The pathway described above: Arginine and proline metabolism - Acropora muricata (staghorn coral)
KEGG pathway amua00330
Class: Metabolism > Amino acid metabolism

[Modules complete in this genome]
Creatine pathway (M00047)
